L-arginine biosynthesis in Desulfonauticus submarinus

Class: Amino-acid biosynthesis. Proteins placed by automatic annotation (unreviewed entries).

Sub-pathway: N(2)-acetyl-L-ornithine from L-glutamate
Step 1 of 4: amino-acid N-acetyltransferase (EC 2.3.1.1); glutamate N-acetyltransferase (EC 2.3.1.35). Genes: argJ (SAMN04488516_102326, A0A1H0BXC7)
  L-glutamate + acetyl-CoA = N-acetyl-L-glutamate + CoA + H(+) [RHEA:24292]
  N(2)-acetyl-L-ornithine + L-glutamate = N-acetyl-L-glutamate + L-ornithine [RHEA:15349]
Step 2 of 4: acetylglutamate kinase (EC 2.7.2.8). Genes: argB (SAMN04488516_103149, A0A1H0CR30)
  N-acetyl-L-glutamate + ATP = N-acetyl-L-glutamyl 5-phosphate + ADP [RHEA:14629]
Step 3 of 4: N-acetyl-gamma-glutamyl-phosphate reductase (EC 1.2.1.38). Genes: argC (SAMN04488516_10846, A0A1H0ELP9)
  N-acetyl-L-glutamate 5-semialdehyde + phosphate + NADP(+) = N-acetyl-L-glutamyl 5-phosphate + NADPH + H(+) [RHEA:21588]
Step 4 of 4: acetylornithine transaminase (EC 2.6.1.11). Genes: argD (SAMN04488516_102293, A0A1H0BUD2)
  N(2)-acetyl-L-ornithine + 2-oxoglutarate = N-acetyl-L-glutamate 5-semialdehyde + L-glutamate [RHEA:18049]

Sub-pathway: carbamoyl phosphate from bicarbonate
Step 1 of 1: carbamoyl-phosphate synthase (glutamine-hydrolyzing) (EC 6.3.5.5). Genes: carA (SAMN04488516_10127, A0A1G9ZI32)
  hydrogencarbonate + L-glutamine + 2 ATP + H2O = carbamoyl phosphate + L-glutamate + 2 ADP + phosphate + 2 H(+) [RHEA:18633]
  L-glutamine + H2O = L-glutamate + NH4(+) [RHEA:15889]
Step 1 of 1: carbamoyl-phosphate synthase (glutamine-hydrolyzing) (EC 6.3.5.5); carbamoyl-phosphate synthase (ammonia) (EC 6.3.4.16). Genes: carB (SAMN04488516_10613, A0A1H0DUZ7)
  hydrogencarbonate + L-glutamine + 2 ATP + H2O = carbamoyl phosphate + L-glutamate + 2 ADP + phosphate + 2 H(+) [RHEA:18633]
  hydrogencarbonate + NH4(+) + 2 ATP = carbamoyl phosphate + 2 ADP + phosphate + 2 H(+) [RHEA:18029]

Sub-pathway: L-arginine from L-ornithine and carbamoyl phosphate
Step 2 of 3: argininosuccinate synthase (EC 6.3.4.5). Genes: argG (SAMN04488516_10812, A0A1H0EJ13)
  L-citrulline + L-aspartate + ATP = 2-(N(omega)-L-arginino)succinate + AMP + diphosphate + H(+) [RHEA:10932]
Step 3 of 3: argininosuccinate lyase (EC 4.3.2.1). Genes: argH (SAMN04488516_10811, A0A1H0EJ74)
  2-(N(omega)-L-arginino)succinate = fumarate + L-arginine [RHEA:24020]
